Pentose and glucuronate interconversions in Haematobacter missouriensis
Subsystem of 366616.6 (emmamglass/ProbioticsAndWomensHealth), a genome-scale metabolic model of Haematobacter missouriensis. It holds 9 reactions and 13 genes.
The model file names no subsystems; reactions are grouped by the subsystem or pathway that their identifiers have in BiGG, VMH, KEGG or MetaCyc, so a group may be only a fragment of its pathway.
Gene identifiers with a prefix, such as sld:T261_0279, appear to be sequence matches in KEGG and can belong to other species.

1. 2,5-dioxopentanoate:NADP+ 5-oxidoreductase, EC 1.2.1.26, 1.2.1.3
   2,5-Dioxopentanoate + H2O + NADP <-> NADPH + 2-Oxoglutarate + 2 H+  (cytosol)
   Genes: sld:T261_0279 or hml:HmaOT1_09300 or hml:HmaOT1_07435 or abd:ABTW07_2160 or bxe:Bxe_A0172

2. D-mannonate hydro-lyase, EC 4.2.1.8
   D-Mannonate -> H2O + 2-keto-3-deoxygluconate  (cytosol)
   Genes: sgl:SG1838

3. 2-Dehydro-3-deoxy-D-gluconate:NAD+ 5-oxidoreductase, EC 1.1.1.125, 1.1.1.127
   NAD + 2-keto-3-deoxygluconate <-> 2,5-Diketo-3-deoxy-D-gluconate + NADH + H+  (cytosol)
   Genes: axo:NH44784_020971

4. Ribulose Phosphate 3 Epimerase, EC 5.-.-.-, 5.1.3.1, 5.1.3.22
   L-ribulose-5-phosphate <-> L-Xylulose 5-phosphate  (cytosol)
   Genes: same:SAMCFNEI73_pC1533

5. Ribitol:NAD+ 2-oxidoreductase, EC 1.1.1.56
   Ribitol + NAD <-> alpha-D-Ribulose + NADH + H+  (cytosol)
   Genes: hml:HmaOT1_14110

6. ATP:D-ribulose 5-phosphotransferase, EC 2.7.1.16
   alpha-D-Ribulose + ATP <-> ADP + H+ + D-Ribulose5-phosphate  (cytosol)
   Genes: hml:HmaOT1_14105

7. GALU, EC 2.7.7.9
   UTP + Glucose-1-phosphate <-> PPi + UDP-glucose  (cytosol)
   Genes: hml:HmaOT1_03210

8. Xylulokinase, EC 2.7.1.17
   D-Lyxulose + ATP <-> ADP + H+ + D-Xylulose5-phosphate  (cytosol)
   Genes: hml:HmaOT1_17310

9. D-Altronate:NAD+ 3-oxidoreductase, EC 1.1.1.58
   D-Altronate + NAD <-> D-Tagaturonate + NADH + H+  (cytosol)
   Genes: sbu:SpiBuddy_3010